FMN biosynthesis in Marchantia polymorpha subsp. ruderalis

Class: Cofactor biosynthesis. Proteins placed by automatic annotation (unreviewed entries).

Other members. Genes: AXG93_2839s1320 (A0A176VGX9), AXG93_3786s1210 (A0A176W114)
